EMBL GEMs Mesoaciditoga lauensis cd 1655R DSM 25116: Butanoate metabolism
Organism: Mesoaciditoga lauensis cd 1655R DSM 25116
3 reactions and 3 genes.
The model file names no subsystems; reactions are grouped by the subsystem or pathway that their identifiers have in BiGG, VMH, KEGG or MetaCyc, so a group may be only a fragment of its pathway.

1. Butyrate kinase, EC 2.7.2.7
   ATP + Butyrate (n-C4:0) -> ADP + Butanoyl phosphate  (cytosol)
   Genes: WP_036225254.1 or WP_036225280.1

2. Phosphate butyryltransferase, EC 2.3.1.19
   Butanoyl-CoA + Phosphate <-> Coenzyme A + Butanoyl phosphate  (cytosol)
   Genes: WP_036221212.1

3. HCO3 equilibration reaction, EC 4.2.1.1
   CO2 + H2O <-> H+ + Bicarbonate  (cytosol)
   Genes: none (spontaneous)

Genes: WP_036225254.1, WP_036225280.1, WP_036221212.1